L-lysine biosynthesis via DAP pathway in Flavobacterium cheongpyeongense

Class: Amino-acid biosynthesis. Proteins placed by automatic annotation (unreviewed entries).

Sub-pathway: (S)-tetrahydrodipicolinate from L-aspartate
Step 1 of 4: aspartate kinase (EC 2.7.2.4). Genes: DMB65_13875 (A0A2V4BMT2)
  L-aspartate + ATP = 4-phospho-L-aspartate + ADP [RHEA:23776]
Step 1 of 4: aspartate kinase (EC 2.7.2.4); homoserine dehydrogenase (EC 1.1.1.3). Genes: DMB65_20645 (A0A2V4BJY2)
  L-aspartate + ATP = 4-phospho-L-aspartate + ADP [RHEA:23776]
  L-homoserine + NAD(+) = L-aspartate 4-semialdehyde + NADH + H(+) [RHEA:15757]
  L-homoserine + NADP(+) = L-aspartate 4-semialdehyde + NADPH + H(+) [RHEA:15761]
Step 1 of 4: aspartate kinase (EC 2.7.2.4); homoserine dehydrogenase (EC 1.1.1.3). Genes: DMB65_06075 (A0A2V4BR30)
  L-aspartate + ATP = 4-phospho-L-aspartate + ADP [RHEA:23776]
  L-homoserine + NADP(+) = L-aspartate 4-semialdehyde + NADPH + H(+) [RHEA:15761]
  L-homoserine + NAD(+) = L-aspartate 4-semialdehyde + NADH + H(+) [RHEA:15757]
Step 2 of 4: aspartate-semialdehyde dehydrogenase (EC 1.2.1.11). Genes: asd (DMB65_06890, A0A2V4BSQ2)
  L-aspartate 4-semialdehyde + phosphate + NADP(+) = 4-phospho-L-aspartate + NADPH + H(+) [RHEA:24284]
Step 3 of 4: 4-hydroxy-tetrahydrodipicolinate synthase (EC 4.3.3.7). Genes: dapA (DMB65_19890, A0A2V4BM19)
  L-aspartate 4-semialdehyde + pyruvate = (2S,4S)-4-hydroxy-2,3,4,5-tetrahydrodipicolinate + H2O + H(+) [RHEA:34171]
Step 4 of 4: 4-hydroxy-tetrahydrodipicolinate reductase (EC 1.17.1.8). Genes: dapB (DMB65_15195, A0A2V4BLL8)
  (S)-2,3,4,5-tetrahydrodipicolinate + NAD(+) + H2O = (2S,4S)-4-hydroxy-2,3,4,5-tetrahydrodipicolinate + NADH + H(+) [RHEA:35323]
  (S)-2,3,4,5-tetrahydrodipicolinate + NADP(+) + H2O = (2S,4S)-4-hydroxy-2,3,4,5-tetrahydrodipicolinate + NADPH + H(+) [RHEA:35331]

Sub-pathway: DL-2,6-diaminopimelate from LL-2,6-diaminopimelate
Step 1 of 1: diaminopimelate epimerase (EC 5.1.1.7). Genes: dapF (DMB65_00045, A0A2V4BTS9)
  (2S,6S)-2,6-diaminopimelate = meso-2,6-diaminopimelate [RHEA:15393]

Sub-pathway: L-lysine from DL-2,6-diaminopimelate
Step 1 of 1: diaminopimelate decarboxylase (EC 4.1.1.20). Genes: lysA (DMB65_11410, A0A2V4C2S6)
  meso-2,6-diaminopimelate + H(+) = L-lysine + CO2 [RHEA:15101]
